Isopentenyl diphosphate biosynthesis via mevalonate pathway in Furculomyces boomerangus

Class: Isoprenoid biosynthesis. Proteins placed by automatic annotation (unreviewed entries).

Sub-pathway: isopentenyl diphosphate from (R)-mevalonate
Step 1 of 3: mevalonate kinase (EC 2.7.1.36). Genes: BB559_006255 (A0A2T9Y3X9)
  (R)-mevalonate + ATP = (R)-5-phosphomevalonate + ADP + H(+) [RHEA:17065]
Step 2 of 3: phosphomevalonate kinase (EC 2.7.4.2). Genes: BB559_002638 (A0A2T9YTS2), BB559_001249 (A0A2T9Z2H8)
  (R)-5-phosphomevalonate + ATP = (R)-5-diphosphomevalonate + ADP [RHEA:16341]
Step 3 of 3: diphosphomevalonate decarboxylase (EC 4.1.1.33). Genes: BB559_004903 (A0A2T9YBY2)
  (R)-5-diphosphomevalonate + ATP = isopentenyl diphosphate + ADP + CO2 + phosphate [RHEA:23732]
